Organism: Prevotella koreensis. Proteins placed by automatic annotation (unreviewed entries).

Other members. Genes: EHV08_03180 (A0A3S0P9X6)

Pathway: purine nucleoside salvage (purine metabolism) in Prevotella koreensis.
